NAD(+) biosynthesis in Compostibacillus humi

Class: Cofactor biosynthesis. Proteins placed by automatic annotation (unreviewed entries).

Sub-pathway: iminoaspartate from L-aspartate (dehydrogenase route)
Step 1 of 1: aspartate dehydrogenase (EC 1.4.1.21). Genes: nadX (GCM10010978_16190, A0A8J2ZTL9)
  L-aspartate + NAD(+) + H2O = oxaloacetate + NH4(+) + NADH + H(+) [RHEA:11788]
  L-aspartate + NADP(+) + H2O = oxaloacetate + NH4(+) + NADPH + H(+) [RHEA:11784]

Sub-pathway: nicotinate D-ribonucleotide from nicotinate
Step 1 of 1: nicotinate phosphoribosyltransferase (EC 6.3.4.21); nicotinate-nucleotide diphosphorylase (carboxylating) (EC 2.4.2.19). Genes: pncB (GCM10010978_24050, A0A8J2TQH9)
  5-phospho-alpha-D-ribose 1-diphosphate + nicotinate + ATP + H2O = nicotinate beta-D-ribonucleotide + ADP + phosphate + diphosphate [RHEA:36163]
  nicotinate beta-D-ribonucleotide + CO2 + diphosphate = quinolinate + 5-phospho-alpha-D-ribose 1-diphosphate + 2 H(+) [RHEA:12733]

Sub-pathway: nicotinate D-ribonucleotide from quinolinate
Step 1 of 1: nicotinate-nucleotide diphosphorylase (carboxylating) (EC 2.4.2.19). Genes: nadC (GCM10010978_07280, A0A8J2ZRC8)
  nicotinate beta-D-ribonucleotide + CO2 + diphosphate = quinolinate + 5-phospho-alpha-D-ribose 1-diphosphate + 2 H(+) [RHEA:12733]

Sub-pathway: deamido-NAD(+) from nicotinate D-ribonucleotide
Step 1 of 1: nicotinate-nucleotide adenylyltransferase (EC 2.7.7.18). Genes: nadD (GCM10010978_01230, A0A8J2ZNR2)
  nicotinate beta-D-ribonucleotide + ATP + H(+) = deamido-NAD(+) + diphosphate [RHEA:22860]

Sub-pathway: NAD(+) from deamido-NAD(+) (ammonia route)
Step 1 of 1: NAD(+) synthase (EC 6.3.1.5). Genes: nadE (GCM10010978_01700, A0A8J2ZP65)
  deamido-NAD(+) + NH4(+) + ATP = AMP + diphosphate + NAD(+) + H(+) [RHEA:21188]
